Organism: Helianthus annuus
Source: MapMan bin assignment (PLAZA 5.0)

Genes assigned to this bin (1):
- HanXRQChr09g0273701

MapMan bin: Protein translocation > mitochondrion > inner mitochondrion membrane TIM22 insertion system > component Tim8
Identifier: 23.2.4.2
Parent bin: Protein translocation > mitochondrion > inner mitochondrion membrane TIM22 insertion system
